Murein Biosynthesis in Corynebacterium phocae M408 89 1
Subsystem of EMBL GEMs Corynebacterium phocae M408 89 1, a genome-scale metabolic model of Corynebacterium phocae M408 89 1. It holds 3 reactions and 5 genes.
The model file names no subsystems; reactions are grouped by the subsystem or pathway that their identifiers have in BiGG, VMH, KEGG or MetaCyc, so a group may be only a fragment of its pathway.

1. Murein D,D-carboxypeptidase (murein5p3p) (periplasm), EC 3.4.16.4
   H2O + Two linked disacharide pentapeptide and tripeptide murein units (uncrosslinked, middle of chain) => D-Alanine + Two linked disacharide tetrapeptide and tripeptide murein units (uncrosslinked, middle of chain)  (periplasm)
   Genes: WP_075735703.1

2. Murein polymerizing transglycosylase
   2 Undecaprenyl-diphospho-N-acetylmuramoyl-(N-acetylglucosamine)-L-ala-D-glu-meso-2,6-diaminopimeloyl-D-ala-D-ala [cytosol] => 2 H+ [cytosol] + 2 Undecaprenyl diphosphate [cytosol] + Two linked disacharide pentapeptide murein units (uncrosslinked, middle of chain) [periplasm]
   Genes: WP_075736096.1 or WP_084559617.1 or (WP_075736256.1 and WP_084559617.1)

3. Murein crosslinking transpeptidase 1B:(A2pm->A2pm) (periplasm)
   Two linked disacharide pentapeptide murein units (uncrosslinked, middle of chain) => D-Alanyl-D-alanine + Two disacharide linked murein units, pentapeptide corsslinked tripeptide (A2pm->A2pm) (middle of chain)  (periplasm)
   Genes: WP_075732181.1 or WP_084559617.1

Genes: WP_075732181.1, WP_084559617.1, WP_075735703.1, WP_075736096.1, WP_075736256.1